Plantibacter_sp__Leaf1_SEED_model (roschlec/phdproject): Valine, leucine and isoleucine degradation
Organism: Plantibacter sp. Leaf1
16 reactions and 18 genes.
The model file names no subsystems; reactions are grouped by the subsystem or pathway that their identifiers have in BiGG, VMH, KEGG or MetaCyc, so a group may be only a fragment of its pathway.

reaction | equation | compartment | EC | gene rule | PMID
rxn02933_c0: (2S,3S)-3-hydroxy-2-methylbutanoyl-CoA:NAD+ oxidoreductase | NAD + 2-methyl-3-hydroxy-butyryl-CoA <-> NADH + H+ + 2-Methylacetoacetyl-CoA | cytosol_0 | 1.1.1.178, 1.1.1.35 | ((fig|1735669.4.peg.1573 or fig|1735669.4.peg.3545 or fig|1735669.4.peg.176) and unknown gene) or (fig|1735669.4.peg.3545 or fig|1735669.4.peg.176 or fig|1735669.4.peg.1573) | -
rxn00676_c0: acetyl CoA propanoyl CoA 2 C acetyltransferase | Acetyl-CoA + Propionyl-CoA <-> CoA + 2-Methylacetoacetyl-CoA | cytosol_0 | 2.3.1.16, 2.3.1.9 | fig|1735669.4.peg.3546 or fig|1735669.4.peg.738 or fig|1735669.4.peg.1572 or fig|1735669.4.peg.994 | -
rxn01925_c0: 2 methylpropanoyl CoA enzyme N6 dihydrolipoyllysine S 2 methylpropanoyltransferase | Dihydrolipoamide + Isobutyryl-CoA <-> CoA + S-(2-Methylpropionyl)-dihydrolipoamide | cytosol_0 | 2.3.1.168 | fig|1735669.4.peg.755 or fig|1735669.4.peg.2277 or fig|1735669.4.peg.1595 | -
rxn01575_c0: L-Isoleucine:2-oxoglutarate aminotransferase | 2-Oxoglutarate + L-Isoleucine <-> L-Glutamate + 3MOP | cytosol_0 | 2.6.1.42 | fig|1735669.4.peg.1967 | -
rxn00903_c0: L-Valine:2-oxoglutarate aminotransferase | 2-Oxoglutarate + L-Valine <-> L-Glutamate + 3-Methyl-2-oxobutanoate | cytosol_0 | 2.6.1.42, 2.6.1.6 | fig|1735669.4.peg.1967 | -
rxn00806_c0: L-Leucine:2-oxoglutarate aminotransferase | 2-Oxoglutarate + L-Leucine <-> L-Glutamate + 4MOP | cytosol_0 | 2.6.1.42, 2.6.1.6, 2.6.1.67 | fig|1735669.4.peg.1967 | -
rxn00804_c0: L-leucine:NAD+ oxidoreductase(deaminating) | H2O + NAD + L-Leucine <-> NADH + NH3 + H+ + 4MOP | cytosol_0 | 1.4.1.9 | fig|1735669.4.peg.2733 | -
rxn01045_c0: L-Valine:NAD+ oxidoreductase(deaminating) | H2O + NAD + L-Valine <-> NADH + NH3 + H+ + 3-Methyl-2-oxobutanoate | cytosol_0 | 1.4.1.-, 1.4.1.23, 1.4.1.9 | fig|1735669.4.peg.2733 | -
rxn02949_c0: (S)-3-Hydroxyisobutyryl-CoA hydro-lyase | H2O + Methacrylyl-CoA <-> (S)-3-Hydroxyisobutyryl-CoA | cytosol_0 | 4.2.1.17 | fig|1735669.4.peg.3544 or fig|1735669.4.peg.1573 or fig|1735669.4.peg.1294 | -
rxn02934_c0: (2S,3S)-3-Hydroxy-2-methylbutanoyl-CoA hydro-liase | 2-methyl-3-hydroxy-butyryl-CoA <-> H2O + Tiglyl-CoA | cytosol_0 | 4.2.1.17 | fig|1735669.4.peg.1294 or fig|1735669.4.peg.3544 or fig|1735669.4.peg.1573 | -
rxn02866_c0: 3-Methylbutanoyl-CoA:(acceptor) 2,3-oxidoreductase | FADH2 + Dimethylacryloyl-CoA -> FAD + H+ + Isovaleryl-CoA | cytosol_0 | 1.3.8.4, 1.3.99.10, 1.3.99.3 | fig|1735669.4.peg.3304 | -
rxn06586_c0: 3 methylbutanoyl CoA enzyme N6 dihydrolipoyllysine S 3 methylbutanoyltransferase | Dihydrolipoamide + Isovaleryl-CoA <-> CoA + S-(3-Methylbutanoyl)-dihydrolipoamide-E | cytosol_0 | 2.3.1.168 | fig|1735669.4.peg.2277 or fig|1735669.4.peg.1595 or fig|1735669.4.peg.755 | -
rxn02889_c0: 3-Methylcrotonoyl-CoA:carbon-dioxide ligase (ADP-forming) | ATP + H2CO3 + Dimethylacryloyl-CoA <-> ADP + Phosphate + H+ + 3-Methylglutaconyl-CoA | cytosol_0 | 6.4.1.4 | fig|1735669.4.peg.3303 or (unknown gene and fig|1735669.4.peg.3302) | -
rxn00807_c0: (2S)-alpha-Leucine 2,3-aminomutase | L-Leucine <-> L-beta-Leucine | cytosol_0 | 5.4.3.7 | fig|1735669.4.peg.106 | -
rxn06335_c0: S 2 methylbutanoyl CoA enzyme N6 dihydrolipoyllysine S 2 methylbutanoyltransferase | Dihydrolipoamide + 2-Methylbutyryl-CoA <-> CoA + S-(2-Methylbutanoyl)-dihydrolipoamide-E | cytosol_0 | 2.3.1.168 | fig|1735669.4.peg.1595 or fig|1735669.4.peg.2277 or fig|1735669.4.peg.755 | -
rxn01504_c0: S 3 Hydroxy 3 methylglutaryl CoA hydro lyase trans 3 methylglutaconyl CoA forming | HMG-CoA -> H2O + 3-Methylglutaconyl-CoA | cytosol_0 | 4.2.1.18 | unknown gene | -

Genes: fig|1735669.4.peg.1573, fig|1735669.4.peg.3545, fig|1735669.4.peg.176, fig|1735669.4.peg.755, fig|1735669.4.peg.2277, fig|1735669.4.peg.1595, fig|1735669.4.peg.1967, fig|1735669.4.peg.2733, fig|1735669.4.peg.3544, fig|1735669.4.peg.1294, fig|1735669.4.peg.3304, fig|1735669.4.peg.3303, fig|1735669.4.peg.3302, fig|1735669.4.peg.106, fig|1735669.4.peg.3546, fig|1735669.4.peg.738, fig|1735669.4.peg.1572, fig|1735669.4.peg.994